A KEGG organism pathway
Organism: Streptomyces alboniger (Prokaryotes > Bacteria > Actinomycetota > Streptomyces)
Projected from a reference pathway through KEGG orthologs, so not all of it need apply to this organism.

Genes
CP975_04995: 16S ribosomal RNA [K01977]
CP975_07465: 16S ribosomal RNA [K01977]
CP975_13750: 16S ribosomal RNA [K01977]
CP975_16630: 16S ribosomal RNA [K01977]
CP975_19980: 16S ribosomal RNA [K01977]
CP975_26475: 16S ribosomal RNA [K01977]
CP975_04990: 23S ribosomal RNA [K01980]
CP975_07460: 23S ribosomal RNA [K01980]
CP975_13745: 23S ribosomal RNA [K01980]
CP975_16625: 23S ribosomal RNA [K01980]
CP975_19985: 23S ribosomal RNA [K01980]
CP975_26480: 23S ribosomal RNA [K01980]
rrf (CP975_04985): 5S ribosomal RNA [K01985]
rrf (CP975_07455): 5S ribosomal RNA [K01985]
rrf (CP975_13740): 5S ribosomal RNA [K01985]
rrf (CP975_16620): 5S ribosomal RNA [K01985]
rrf (CP975_19990): 5S ribosomal RNA [K01985]
rrf (CP975_26485): 5S ribosomal RNA [K01985]
CP975_08600: 30S ribosomal protein S1 [K02945]
rpsB (CP975_25915): 30S ribosomal protein S2 [K02967]
CP975_21025: 30S ribosomal protein S3 [K02982]
CP975_05610: 30S ribosomal protein S4 [K02986]
CP975_21085: 30S ribosomal protein S5 [K02988]
CP975_17565: 30S ribosomal protein S6 [K02990]
CP975_20975: 30S ribosomal protein S7 [K02992]
CP975_21070: 30S ribosomal protein S8 [K02994]
CP975_21165: 30S ribosomal protein S9 [K02996]
CP975_20990: 30S ribosomal protein S10 [K02946]
CP975_21130: 30S ribosomal protein S11 [K02948]
CP975_20970: 30S ribosomal protein S12 [K02950]
CP975_21125: 30S ribosomal protein S13 [K02952]
CP975_19540: 30S ribosomal protein S14 [K02954]
CP975_21060: type Z 30S ribosomal protein S14 [K02954]
CP975_26420: 30S ribosomal protein S15 [K02956]
CP975_25830: 30S ribosomal protein S16 [K02959]
CP975_21040: 30S ribosomal protein S17 [K02961]
rpsR (CP975_17555): 30S ribosomal protein S18 [K02963]
rpsR (CP975_19565): 30S ribosomal protein S18 [K02963]
CP975_21015: 30S ribosomal protein S19 [K02965]
CP975_11570: 30S ribosomal protein S20 [K02968]
CP975_20930: 50S ribosomal protein L1 [K02863]
CP975_21010: 50S ribosomal protein L2 [K02886]
CP975_20995: 50S ribosomal protein L3 [K02906]
CP975_21000: 50S ribosomal protein L4 [K02926]
CP975_21055: 50S ribosomal protein L5 [K02931]
CP975_21075: 50S ribosomal protein L6 [K02933]
CP975_17550: 50S ribosomal protein L9 [K02939]
CP975_20945: 50S ribosomal protein L10 [K02864]
rplK (CP975_20925): 50S ribosomal protein L11 [K02867]
CP975_20950: 50S ribosomal protein L7/L12 [K02935]
CP975_21160: 50S ribosomal protein L13 [K02871]
CP975_21045: 50S ribosomal protein L14 [K02874]
CP975_21095: 50S ribosomal protein L15 [K02876]
CP975_21030: 50S ribosomal protein L16 [K02878]
CP975_21140: 50S ribosomal protein L17 [K02879]
CP975_21080: 50S ribosomal protein L18 [K02881]
CP975_25850: 50S ribosomal protein L19 [K02884]
CP975_06155: 50S ribosomal protein L20 [K02887]
rplU (CP975_11750): 50S ribosomal protein L21 [K02888]
CP975_21020: 50S ribosomal protein L22 [K02890]
CP975_21005: 50S ribosomal protein L23 [K02892]
CP975_21050: 50S ribosomal protein L24 [K02895]
CP975_14380: 50S ribosomal protein L25/general stress protein Ctc [K02897]
CP975_11745: 50S ribosomal protein L27 [K02899]
rpmB (CP975_06745): 50S ribosomal protein L28 [K02902]
rpmB (CP975_19545): 50S ribosomal protein L28 [K02902]
rpmB (CP975_25690): 50S ribosomal protein L28 [K02902]
CP975_21035: 50S ribosomal protein L29 [K02904]
rpmD (CP975_21090): 50S ribosomal protein L30 [K02907]
CP975_19555: type B 50S ribosomal protein L31 [K02909]
rpmE (CP975_24465): 50S ribosomal protein L31 [K02909]
CP975_25725: 50S ribosomal protein L32 [K02911]
rpmF (CP975_32905): 50S ribosomal protein L32 [K02911]
rpmG (CP975_19550): 50S ribosomal protein L33 [K02913]
rpmG (CP975_20870): 50S ribosomal protein L33 [K02913]
CP975_17695: 50S ribosomal protein L34 [K02914]
CP975_06160: 50S ribosomal protein L35 [K02916]
CP975_21120: 50S ribosomal protein L36 [K02919]

The pathway described above: Ribosome - Streptomyces alboniger
KEGG pathway salw03010
Class: Genetic Information Processing > Translation
